# External stimuli response > salinity > SOS (Salt Overly Sensitive) signalling pathway > SOS3-SOS2 signalling > protein kinase (SOS2)

Organism: Malus domestica
Source: MapMan bin assignment (PLAZA 5.0)

Genes assigned to this bin (4):
MD02G1030100 MD08G1206900 MD15G1171600 MD15G1390800

Identifier: 26.6.1.1.2
Parent bin: External stimuli response > salinity > SOS (Salt Overly Sensitive) signalling pathway > SOS3-SOS2 signalling
